L-proline biosynthesis in Phormidium tenue NIES-30

Class: Amino-acid biosynthesis. Proteins placed by automatic annotation (unreviewed entries).

Sub-pathway: L-glutamate 5-semialdehyde from L-glutamate
Step 1 of 2: glutamate 5-kinase (EC 2.7.2.11). Genes: proB (NIES30_18380, A0A1U7J1I4)
  L-glutamate + ATP = L-glutamyl 5-phosphate + ADP [RHEA:14877]
Step 2 of 2: glutamate-5-semialdehyde dehydrogenase (EC 1.2.1.41). Genes: proA (NIES30_24040, A0A1U7IYK2), proA (NIES30_04395, A0A1U7J8X4)
  L-glutamate 5-semialdehyde + phosphate + NADP(+) = L-glutamyl 5-phosphate + NADPH + H(+) [RHEA:19541]

Sub-pathway: L-proline from L-glutamate 5-semialdehyde
Step 1 of 1: pyrroline-5-carboxylate reductase (EC 1.5.1.2). Genes: proC (NIES30_18565, A0A1U7J1W0)
  L-proline + NAD(+) = (S)-1-pyrroline-5-carboxylate + NADH + 2 H(+) [RHEA:14105]
  L-proline + NADP(+) = (S)-1-pyrroline-5-carboxylate + NADPH + 2 H(+) [RHEA:14109]
